Prpsap2
Organism: Mus musculus (translated from human by orthology)
Identifier: Q8R574
Protein name: Phosphoribosyl pyrophosphate synthase-associated protein 2

Regulation collected from pathway and interaction resources:
- E2f4 (Transcription factor E2F4) regulates transcription of Prpsap2 [HTRIdb; PMID 17531812]
- Binding partners, no direction known: Prps1 [HINT, HuRI, IntAct; PMID 26496610, 33961781, 32296183]; Prps1l3 [HINT, HuRI, IntAct; PMID 26496610, 33961781, 32296183]; Prps2 [HINT, HuRI, IntAct; PMID 33961781, 32296183]; Prpsap1 [HINT, HuRI, IntAct; PMID 33961781, 32296183]